Protein biosynthesis > translation elongation > eEF1 aminoacyl-tRNA binding factor activity > eEF1B eEF1A-GDP-recycling complex > component eEF1B-gamma
Elaeis guineensis, MapMan bin assignment (PLAZA 5.0)

Identifier: 17.5.1.2.2
Parent bin: Protein biosynthesis > translation elongation > eEF1 aminoacyl-tRNA binding factor activity > eEF1B eEF1A-GDP-recycling complex

Genes assigned to this bin (2):
- p5.00_sc00038_p0011
- p5.00_sc00397_p0001
